Murein Recycling in Pseudomonas kuykendallii NRRL B 59562
Subsystem of EMBL GEMs Pseudomonas kuykendallii NRRL B 59562, a genome-scale metabolic model of Pseudomonas kuykendallii NRRL B 59562. It holds 27 reactions and 20 genes.
The model file names no subsystems; reactions are grouped by the subsystem or pathway that their identifiers have in BiGG, VMH, KEGG or MetaCyc, so a group may be only a fragment of its pathway.

1. Murein D,D-endopeptidase (murein3px4p) (periplasm) (MDDEP2pp)
   H2O + Two disacharide linked murein units, tripeptide crosslinked tetrapeptide (A2pm->D-ala) (middle of chain) → Two linked disacharide tetrapeptide and tripeptide murein units (uncrosslinked, middle of chain)  (periplasm)
   Genes: WP_090224589.1 or WP_090231360.1

2. Murein lytic transglycosylase (murein4p3p) (periplasm) (MLTGY2pp)
   Two linked disacharide tetrapeptide and tripeptide murein units (uncrosslinked, middle of chain) → N-Acetyl-D-glucosamine(anhydrous)N-Acetylmuramyl-tripeptide + N-Acetyl-D-glucosamine(anhydrous)N-Acetylmuramyl-tetrapeptide  (periplasm)
   Genes: WP_090225957.1 or WP_090227231.1 or WP_090228096.1 or WP_090230970.1 or WP_090231298.1

3. N-Acetyl-D-glucosamine(anhydrous)N-Acetylmuramyl-tripeptide amidase (periplasm) (AGM3PApp)
   N-Acetyl-D-glucosamine(anhydrous)N-Acetylmuramyl-tripeptide + H2O → L-alanine-D-glutamate-meso-2,6-diaminoheptanedioate + N-Acetyl-D-glucosamine(anhydrous)N-Acetylmuramic acid  (periplasm)
   Genes: WP_090223845.1 or WP_090230861.1

4. Tripeptide (LalaDgluMdap) transport via ABC system (periplasm) (3PEPTabcpp)
   ATP [cytosol] + H2O [cytosol] + L-alanine-D-glutamate-meso-2,6-diaminoheptanedioate [periplasm] → L-alanine-D-glutamate-meso-2,6-diaminoheptanedioate [cytosol] + ADP [cytosol] + H+ [cytosol] + Phosphate [cytosol]

5. UDP-N-acetylmuramate:L-alanyl-gamma-D-glutamyl-meso-diaminopimelate ligase (UM3PL)
   L-alanine-D-glutamate-meso-2,6-diaminoheptanedioate + ATP + UDP-N-acetylmuramate → ADP + H+ + Phosphate + UDP-N-acetylmuramoyl-L-alanyl-D-gamma-glutamyl-meso-2,6-diaminopimelate  (cytosol)
   Genes: WP_090225911.1

6. GlcNAc-anhMurNAc transport in via proton symport (periplasm) (AGMt2pp)
   N-Acetyl-D-glucosamine(anhydrous)N-Acetylmuramic acid [periplasm] + H+ [periplasm] → N-Acetyl-D-glucosamine(anhydrous)N-Acetylmuramic acid [cytosol] + H+ [cytosol]
   Genes: WP_090228845.1

7. N-Acetyl-D-glucosamine(anhydrous)N-Acetylmuramyl beta -1,4-N-acetylglucosaminidase (AGMH)
   N-Acetyl-D-glucosamine(anhydrous)N-Acetylmuramic acid + H2O → N-Acetyl-D-glucosamine + 1,6-anhydrous-N-Acetylmuramate  (cytosol)
   Genes: WP_090231355.1

8. N-acetylglucosamine kinase (ACGAMK), EC 2.7.1.59
   N-Acetyl-D-glucosamine + ATP → N-Acetyl-D-glucosamine 6-phosphate + ADP + H+  (cytosol)

9. 1,6-anhydrous-N-Acetylmuramate kinase (ANHMK)
   1,6-anhydrous-N-Acetylmuramate + ATP + H2O → N-acetylmuramate 6-phosphate + ADP + H+  (cytosol)
   Genes: WP_090225134.1

10. GlcNAc-anhMurNAc tripeptide transport in via proton symport (periplasm) (AGM3Pt2pp)
   N-Acetyl-D-glucosamine(anhydrous)N-Acetylmuramyl-tripeptide [periplasm] + H+ [periplasm] → N-Acetyl-D-glucosamine(anhydrous)N-Acetylmuramyl-tripeptide [cytosol] + H+ [cytosol]
   Genes: WP_090228845.1

11. N-Acetyl-D-glucosamine(anhydrous)N-Acetylmuramyl-tripeptide amidase (AGM3PA)
   N-Acetyl-D-glucosamine(anhydrous)N-Acetylmuramyl-tripeptide + H2O → L-alanine-D-glutamate-meso-2,6-diaminoheptanedioate + N-Acetyl-D-glucosamine(anhydrous)N-Acetylmuramic acid  (cytosol)
   Genes: WP_090226307.1 or WP_090230861.1

12. N-Acetyl-D-glucosamine(anhydrous)N-Acetylmuramyl-tripeptide beta -1,4-N-acetylglucosaminidase (AGM3PH)
   N-Acetyl-D-glucosamine(anhydrous)N-Acetylmuramyl-tripeptide + H2O → N-Acetyl-D-glucosamine + 1,6-anhydrous-N-Acetylmuramyl-tripeptide  (cytosol)
   Genes: WP_090231355.1

13. Anhydrous-N-Acetylmuramyl-tripeptide amidase (AM3PA)
   1,6-anhydrous-N-Acetylmuramyl-tripeptide + H2O → L-alanine-D-glutamate-meso-2,6-diaminoheptanedioate + 1,6-anhydrous-N-Acetylmuramate  (cytosol)
   Genes: WP_090226307.1 or WP_090230861.1

14. GlcNAc-anhMurNAc tetrapeptide transport in via proton symport (periplasm) (AGM4Pt2pp)
   N-Acetyl-D-glucosamine(anhydrous)N-Acetylmuramyl-tetrapeptide [periplasm] + H+ [periplasm] → N-Acetyl-D-glucosamine(anhydrous)N-Acetylmuramyl-tetrapeptide [cytosol] + H+ [cytosol]
   Genes: WP_090228845.1

15. N-Acetyl-D-glucosamine(anhydrous)N-Acetylmuramyl-tetrapeptide amidase (AGM4PA)
   N-Acetyl-D-glucosamine(anhydrous)N-Acetylmuramyl-tetrapeptide + H2O → L-alanine-D-glutamate-meso-2,6-diaminoheptanedioate-D-alanine + N-Acetyl-D-glucosamine(anhydrous)N-Acetylmuramic acid  (cytosol)
   Genes: WP_090226307.1 or WP_090230861.1

16. UDP-N-acetylmuramate:L-alanyl-gamma-D-glutamyl-meso-diaminopimelate-D-alanine ligase (UM4PL)
   L-alanine-D-glutamate-meso-2,6-diaminoheptanedioate-D-alanine + ATP + UDP-N-acetylmuramate → ADP + H+ + Phosphate + UDP-N-acetylmuramoyl-L-alanyl-D-gamma-glutamyl-meso-2,6-diaminopimelate-D-alanine  (cytosol)
   Genes: WP_090225911.1

17. UDP-N-acetylmuramoyl-L-alanyl-D-gamma-glutamyl-meso-2,6-diaminopimelate-D-alanine L,D-carboxypeptidase (UM4PCP)
   H2O + UDP-N-acetylmuramoyl-L-alanyl-D-gamma-glutamyl-meso-2,6-diaminopimelate-D-alanine → D-Alanine + UDP-N-acetylmuramoyl-L-alanyl-D-gamma-glutamyl-meso-2,6-diaminopimelate  (cytosol)

18. N-Acetyl-D-glucosamine(anhydrous)N-Acetylmuramyl-tetrapeptide beta -1,4-N-acetylglucosaminidase (AGM4PH)
   N-Acetyl-D-glucosamine(anhydrous)N-Acetylmuramyl-tetrapeptide + H2O → N-Acetyl-D-glucosamine + 1,6-anhydrous-N-Acetylmuramyl-tetrapeptide  (cytosol)
   Genes: WP_090231355.1

19. Anhydrous-N-Acetylmuramyl-tetrapeptide amidase (AM4PA)
   1,6-anhydrous-N-Acetylmuramyl-tetrapeptide + H2O → L-alanine-D-glutamate-meso-2,6-diaminoheptanedioate-D-alanine + 1,6-anhydrous-N-Acetylmuramate  (cytosol)
   Genes: WP_090226307.1 or WP_090230861.1

20. Murein D,D-endopeptidase (murein5px4p) (periplasm) (MDDEP3pp)
   H2O + Two disacharide linked murein units, pentapeptide crosslinked tetrapeptide (A2pm->D-ala) (middle of chain) → Two linked disacharide pentapeptide and tetrapeptide murein units (uncrosslinked, middle of chain)  (periplasm)
   Genes: WP_090224589.1 or WP_090231360.1

21. Murein D,D-endopeptidase (murein4px4px4p) (periplasm) (MDDEP4pp)
   H2O + Three disacharide linked murein units (tetrapeptide crosslinked tetrapeptide (A2pm->D-ala) & tetrapeptide corsslinked tetrapeptide (A2pm->D-ala)) (middle of chain) → Three disacharide linked murein units (tetrapeptide crosslinked tetrapeptide (A2pm->D-ala), one uncrosslinked tetrapaptide) (middle of chain)  (periplasm)
   Genes: WP_090224589.1 or WP_090231360.1

22. Murein lytic transglycosylase (murein4px4p4p) (periplasm) (MLTGY4pp)
   Three disacharide linked murein units (tetrapeptide crosslinked tetrapeptide (A2pm->D-ala), one uncrosslinked tetrapaptide) (middle of chain) → N-Acetyl-D-glucosamine(anhydrous)N-Acetylmuramyl-tetrapeptide + Two disacharide linked murein units, tetrapeptide corsslinked tetrapeptide (A2pm->D-ala) (middle of chain)  (periplasm)
   Genes: WP_090225957.1 or WP_090227231.1 or WP_090228096.1 or WP_090230970.1 or WP_090231298.1

23. Murein D,D-endopeptidase (murein4px4p) (periplasm) (MDDEP1pp)
   H2O + Two disacharide linked murein units, tetrapeptide corsslinked tetrapeptide (A2pm->D-ala) (middle of chain) → Two linked disacharide tetrapeptide murein units (uncrosslinked, middle of chain)  (periplasm)
   Genes: WP_090224589.1 or WP_090231360.1

24. Murein lytic transglycosylase (murein4p4p) (periplasm) (MLTGY1pp)
   Two linked disacharide tetrapeptide murein units (uncrosslinked, middle of chain) → 2 N-Acetyl-D-glucosamine(anhydrous)N-Acetylmuramyl-tetrapeptide  (periplasm)
   Genes: WP_090225957.1 or WP_090227231.1 or WP_090228096.1 or WP_090230970.1 or WP_090231298.1

25. Murein L,D-endopeptidase (murein3px3p) (periplasm) (MLDEP1pp)
   H2O + Two disacharide linked murein units, tripeptide crosslinked tripeptide (A2pm->A2pm) (middle of chain) → Two linked disacharide tripeptide murein units (uncrosslinked, middle of chain)  (periplasm)
   Genes: WP_090224169.1 or WP_090224171.1 or WP_090225564.1 or WP_090227456.1 or WP_090228738.1 or WP_090231265.1

26. Murein lytic transglycosylase (murein3p3p) (periplasm) (MLTGY3pp)
   Two linked disacharide tripeptide murein units (uncrosslinked, middle of chain) → 2 N-Acetyl-D-glucosamine(anhydrous)N-Acetylmuramyl-tripeptide  (periplasm)
   Genes: WP_090225957.1 or WP_090227231.1 or WP_090228096.1 or WP_090230970.1 or WP_090231298.1

27. Murein L,D-endopeptidase (murein5px3p) (periplasm) (MLDEP2pp)
   H2O + Two disacharide linked murein units, pentapeptide corsslinked tripeptide (A2pm->A2pm) (middle of chain) → Two linked disacharide pentapeptide and tripeptide murein units (uncrosslinked, middle of chain)  (periplasm)
   Genes: WP_090224169.1 or WP_090224171.1 or WP_090225564.1 or WP_090227456.1 or WP_090228738.1 or WP_090231265.1

Genes: WP_090226307.1, WP_090230861.1, WP_090223845.1, WP_090231355.1, WP_090228845.1, WP_090225134.1, WP_090224589.1, WP_090231360.1, WP_090224169.1, WP_090224171.1, WP_090225564.1, WP_090227456.1, WP_090228738.1, WP_090231265.1, WP_090225957.1, WP_090227231.1, WP_090228096.1, WP_090230970.1, WP_090231298.1, WP_090225911.1